# Vitamin B6 metabolism - Qipengyuania soli
KEGG pathway qso00750
Organism: Qipengyuania soli (Prokaryotes > Bacteria > Alphaproteobacteria > Qipengyuania)
Genes are placed on KEGG's reference pathway by orthology. The organism may not use every step.
Class: Metabolism > Metabolism of cofactors and vitamins

Pyridoxal phosphate biosynthesis, erythrose-4P => pyridoxal-P (module M00124, partly present)
1) D-Erythrose 4-phosphate <=> 4-Phospho-D-erythronate. Reaction R01825. No gene is listed for this step.
2) 4-Phospho-D-erythronate <=> 2-Oxo-3-hydroxy-4-phosphobutanoate. Reaction R04210. No gene is listed for this step.
3) 2-Oxo-3-hydroxy-4-phosphobutanoate <=> O-Phospho-4-hydroxy-L-threonine. O-Phospho-4-hydroxy-L-threonine + 2-Oxoglutarate <=> 2-Oxo-3-hydroxy-4-phosphobutanoate + L-Glutamate (R05085, EC 2.6.1.52). Catalysed by phosphoserine aminotransferase: IRL76_02360.
4) O-Phospho-4-hydroxy-L-threonine => 2-Amino-3-oxo-4-phosphonooxybutyrate. O-Phospho-4-hydroxy-L-threonine + NAD+ <=> 2-Amino-3-oxo-4-phosphonooxybutyrate + NADH + H+ (R05681, EC 1.1.1.262). Catalysed by 4-hydroxythreonine-4-phosphate dehydrogenase: pdxA (IRL76_08720).
5) 2-Amino-3-oxo-4-phosphonooxybutyrate => 3-Amino-2-oxopropyl phosphate. 2-Amino-3-oxo-4-phosphonooxybutyrate <=> 3-Amino-2-oxopropyl phosphate + CO2 (R07406, EC 1.1.1.262). Catalysed by 4-hydroxythreonine-4-phosphate dehydrogenase: pdxA.
6) 3-Amino-2-oxopropyl phosphate => Pyridoxine phosphate. 3-Amino-2-oxopropyl phosphate + 1-Deoxy-D-xylulose 5-phosphate <=> Pyridoxine phosphate + Orthophosphate + 2 H2O (R05838, EC 2.6.99.2). Catalysed by pyridoxine 5-phosphate synthase: IRL76_03190.
7) Pyridoxine phosphate => Pyridoxal phosphate. Pyridoxine phosphate + Oxygen <=> Hydrogen peroxide + Pyridoxal phosphate (R00278, EC 1.4.3.5). Catalysed by pyridoxamine 5'-phosphate oxidase: IRL76_03475, pdxH (IRL76_10060), pdxH (IRL76_12515).

Further reactions
  O-Phospho-4-hydroxy-L-threonine => 4-Hydroxy-L-threonine. O-Phospho-4-hydroxy-L-threonine + H2O <=> 4-Hydroxy-L-threonine + Orthophosphate (R05086, EC 4.2.3.1). Catalysed by threonine synthase: IRL76_03235.
  Pyridoxine <=> Pyridoxal. Pyridoxine + Oxygen <=> Pyridoxal + Hydrogen peroxide (R01711, EC 1.4.3.5). Catalysed by pyridoxamine 5'-phosphate oxidase: IRL76_03475, pdxH.
  Pyridoxamine phosphate => Pyridoxal phosphate. Pyridoxamine phosphate + H2O + Oxygen <=> Pyridoxal phosphate + Ammonia + Hydrogen peroxide (R00277, EC 1.4.3.5). Catalysed by pyridoxamine 5'-phosphate oxidase: IRL76_03475, pdxH.
  Pyridoxamine <=> Pyridoxal. Pyridoxamine + H2O + Oxygen <=> Pyridoxal + Ammonia + Hydrogen peroxide (R01710, EC 1.4.3.5). Catalysed by pyridoxamine 5'-phosphate oxidase: IRL76_03475, pdxH.
